Isopentenyl diphosphate biosynthesis via mevalonate pathway in Trema andersonii

Class: Isoprenoid biosynthesis. Proteins placed by automatic annotation (unreviewed entries).

Sub-pathway: isopentenyl diphosphate from (R)-mevalonate
Step 1 of 3: mevalonate kinase (EC 2.7.1.36). Genes: PanWU01x14_034320 (A0A2P5DSX1)
  (R)-mevalonate + ATP = (R)-5-phosphomevalonate + ADP + H(+) [RHEA:17065]

Not placed at a step:
Other members. Genes: PanWU01x14_117100 (A0A2P5CWJ9)
